EMBL GEMs Flaviramulus ichthyoenteri Th78: Threonine and Lysine Metabolism
Organism: Flaviramulus ichthyoenteri Th78
13 reactions and 15 genes.
The model file names no subsystems; reactions are grouped by the subsystem or pathway that their identifiers have in BiGG, VMH, KEGG or MetaCyc, so a group may be only a fragment of its pathway.

- L-Aspartate + ATP <-> 4-Phospho-L-aspartate + ADP in the cytosol. Aspartate kinase (EC 2.7.2.4), encoded by WP_034039919.1 or WP_034045835.1.
- L-Aspartate 4-semialdehyde + NADP+ + Phosphate <-> 4-Phospho-L-aspartate + H+ + NADPH in the cytosol. Aspartate-semialdehyde dehydrogenase (EC 1.2.1.11), encoded by WP_034042499.1.
- L-Allo-threonine + NADP+ <-> L-2-Amino-3-oxobutanoate + H+ + NADPH in the cytosol. L-allo-threonine dehydrogenase (EC 1.1.1.381), encoded by WP_034042594.1.
- L-Homoserine + NADP+ <-> L-Aspartate 4-semialdehyde + H+ + NADPH in the cytosol. Homoserine dehydrogenase (NADPH) (EC 1.1.1.3), encoded by WP_034039919.1.
- L-Aspartate 4-semialdehyde + Pyruvate -> 2,3-Dihydrodipicolinate + H+ + 2 H2O in the cytosol. Dihydrodipicolinate synthase, encoded by WP_034040277.1 or WP_034041765.1.
- 2,3-Dihydrodipicolinate + H+ + NADPH -> NADP+ + 2,3,4,5-Tetrahydrodipicolinate in the cytosol. Dihydrodipicolinate reductase (NADPH) (EC 1.3.1.26), encoded by WP_034044486.1.
- H2O + Succinyl-CoA + 2,3,4,5-Tetrahydrodipicolinate -> CoA + N-Succinyl-2-L-amino-6-oxoheptanedioate in the cytosol. Tetrahydrodipicolinate succinylase (EC 2.3.1.117), encoded by WP_034039909.1 or WP_034040970.1.
- 2-Oxoglutarate + N-Succinyl-LL-2,6-diaminoheptanedioate <-> L-Glutamate + N-Succinyl-2-L-amino-6-oxoheptanedioate in the cytosol. Succinyldiaminopimelate transaminase (EC 2.6.1.17), encoded by WP_034040595.1 or WP_034043231.1.
- ATP + L-Homoserine -> ADP + H+ + O-Phospho-L-homoserine in the cytosol. Homoserine kinase (EC 2.7.1.39), encoded by WP_034039921.1.
- H2O + O-Phospho-L-homoserine -> Phosphate + L-Threonine in the cytosol. Threonine synthase (EC 4.2.3.1), encoded by WP_034039923.1.
- H2O + N-Succinyl-LL-2,6-diaminoheptanedioate -> LL-2,6-Diaminoheptanedioate + Succinate in the cytosol. Succinyl-diaminopimelate desuccinylase (EC 3.5.1.18), no gene assigned.
- LL-2,6-Diaminoheptanedioate <-> Meso-2,6-Diaminoheptanedioate in the cytosol. Diaminopimelate epimerase (EC 5.1.1.7), encoded by WP_034040317.1.
- Meso-2,6-Diaminoheptanedioate + H+ -> CO2 + L-Lysine in the cytosol. Diaminopimelate decarboxylase (EC 4.1.1.20), encoded by WP_034041010.1.

Genes: WP_034042499.1, WP_034039919.1, WP_034045835.1, WP_034042594.1, WP_034041010.1, WP_034040317.1, WP_034044486.1, WP_034040277.1, WP_034041765.1, WP_034039921.1, WP_034040595.1, WP_034043231.1, WP_034039909.1, WP_034040970.1, WP_034039923.1